Fe-Mo cofactor biosynthesis in Oceanospirillum sediminis

Class: Cofactor biosynthesis. Proteins placed by automatic annotation (unreviewed entries).

Other members. Genes: nifB (H4O21_07680, A0A839INH7), nifN (H4O21_07595, A0A839INK0), nifE (H4O21_07600, A0A839IPN8)
